Adenosylcobalamin biosynthesis in Streptomyces scopuliridis RB72

Class: Cofactor biosynthesis. Proteins placed by automatic annotation (unreviewed entries).

Sub-pathway: cob(II)yrinate a,c-diamide from precorrin-2 (aerobic route)
Step 9 of 10: hydrogenobyrinic acid a,c-diamide synthase (glutamine-hydrolyzing) (EC 6.3.5.9). Genes: cobB (Y717_05845, A0A2T7TAR0)
  hydrogenobyrinate + 2 L-glutamine + 2 ATP + 2 H2O = hydrogenobyrinate a,c-diamide + 2 L-glutamate + 2 ADP + 2 phosphate + 2 H(+) [RHEA:12544]

Sub-pathway: cob(II)yrinate a,c-diamide from sirohydrochlorin (anaerobic route)
Step 6 of 10: cobalt-precorrin-5B (C(1))-methyltransferase (EC 2.1.1.195). Genes: cbiD (Y717_31340, A0A2T7T925)
  Co-precorrin-5B + S-adenosyl-L-methionine = Co-precorrin-6A + S-adenosyl-L-homocysteine [RHEA:26285]

Sub-pathway: adenosylcobalamin from cob(II)yrinate a,c-diamide
Step 2 of 7: corrinoid adenosyltransferase (EC 2.5.1.17). Genes: Y717_34920 (A0A2T7T3R1)
  2 cob(II)yrinate a,c diamide + reduced [electron-transfer flavoprotein] + 2 ATP = 2 adenosylcob(III)yrinate a,c-diamide + 2 triphosphate + oxidized [electron-transfer flavoprotein] + 3 H(+) [RHEA:11528]
  2 cob(II)alamin + reduced [electron-transfer flavoprotein] + 2 ATP = 2 adenosylcob(III)alamin + 2 triphosphate + oxidized [electron-transfer flavoprotein] + 3 H(+) [RHEA:28671]
Step 5 of 7: adenosylcobinamide-phosphate guanylyltransferase (EC 2.7.7.62); adenosylcobinamide kinase (EC 2.7.1.156). Genes: Y717_32985 (A0A2T7TBM0)
  adenosylcob(III)inamide phosphate + GTP + H(+) = adenosylcob(III)inamide-GDP + diphosphate [RHEA:22712]
  adenosylcob(III)inamide + GTP = adenosylcob(III)inamide phosphate + GDP + H(+) [RHEA:15765]
  adenosylcob(III)inamide + ATP = adenosylcob(III)inamide phosphate + ADP + H(+) [RHEA:15769]
Step 7 of 7: adenosylcobinamide-GDP ribazoletransferase (EC 2.7.8.26). Genes: Y717_05440 (A0A2T7SPR6), Y717_29475 (A0A2T7SU40)
  alpha-ribazole 5'-phosphate + adenosylcob(III)inamide-GDP = adenosylcob(III)alamin 5'-phosphate + GMP + H(+) [RHEA:23560]
  alpha-ribazole + adenosylcob(III)inamide-GDP = adenosylcob(III)alamin + GMP + H(+) [RHEA:16049]

Not placed at a step:
Other members. Genes: Y717_21435 (A0A2T7SYE3), Y717_21430 (A0A2T7SYF2), Y717_14945 (A0A2T7T0F2), Y717_21760 (A0A2T7T777), cobH (Y717_31325, A0A2T7T914), Y717_31335 (A0A2T7T981), Y717_31330 (A0A2T7T996), Y717_05865 (A0A2T7TAQ5), cobQ (Y717_05860, A0A2T7TAX6)
